Regulon: BGIOSGA032378 targets (part 2 of 5)
Species: Oryza sativa Indica Group
Database: PlantRegMap
Method: promoter scan with the factor's binding motif, no further support

Genes with the motif in their promoter, continued:
BGIOSGA001492 BGIOSGA032116 BGIOSGA022501 BGIOSGA026801 BGIOSGA014766 BGIOSGA004160 BGIOSGA008269 BGIOSGA008300 BGIOSGA022613 BGIOSGA032097 BGIOSGA030985 BGIOSGA019070 BGIOSGA021734 BGIOSGA029465 BGIOSGA026286 BGIOSGA006403 BGIOSGA018782 BGIOSGA024901 BGIOSGA032505 BGIOSGA000097 BGIOSGA006959 BGIOSGA007844 BGIOSGA021015 BGIOSGA008647 BGIOSGA025083
BGIOSGA034129 BGIOSGA002287 BGIOSGA023443 BGIOSGA033345 BGIOSGA020187 BGIOSGA024444 BGIOSGA028852 BGIOSGA016880 BGIOSGA009091 BGIOSGA024842 BGIOSGA016418 BGIOSGA008472 BGIOSGA013166 BGIOSGA028363 BGIOSGA017747 BGIOSGA028086 BGIOSGA012338 BGIOSGA001953 BGIOSGA024555 BGIOSGA027883 BGIOSGA023558 BGIOSGA016039 BGIOSGA019714 BGIOSGA000917 BGIOSGA020854
BGIOSGA002362 BGIOSGA022473 BGIOSGA037112 BGIOSGA008609 BGIOSGA000863 BGIOSGA015055 BGIOSGA013462 BGIOSGA026779 BGIOSGA011036 BGIOSGA000912 BGIOSGA028588 BGIOSGA037250 BGIOSGA031062 BGIOSGA031044 BGIOSGA003083 BGIOSGA006687 BGIOSGA024591 BGIOSGA030759 BGIOSGA010264 BGIOSGA032724 BGIOSGA011223 BGIOSGA023685 BGIOSGA035289 BGIOSGA011936 BGIOSGA037804
BGIOSGA002960 BGIOSGA014653 BGIOSGA022658 BGIOSGA008077 BGIOSGA013986 BGIOSGA022420 BGIOSGA012131 BGIOSGA008743 BGIOSGA026515 BGIOSGA023210 BGIOSGA007424 BGIOSGA005660 BGIOSGA027021 BGIOSGA030476 BGIOSGA009061 BGIOSGA003233 BGIOSGA011441 BGIOSGA026545 BGIOSGA001714 BGIOSGA025204 BGIOSGA040670 BGIOSGA025490 BGIOSGA022581 BGIOSGA016210 BGIOSGA006068
BGIOSGA035601 BGIOSGA015154 BGIOSGA007373 BGIOSGA012739 BGIOSGA014035 BGIOSGA010029 BGIOSGA027351 BGIOSGA017638 BGIOSGA026407 BGIOSGA013972 BGIOSGA002421 BGIOSGA000605 BGIOSGA027861 BGIOSGA007879 BGIOSGA004821 BGIOSGA031855 BGIOSGA000482 BGIOSGA000449 BGIOSGA021858 BGIOSGA006389 BGIOSGA005277 BGIOSGA026652 BGIOSGA023711 BGIOSGA022322 BGIOSGA034904
BGIOSGA020404 BGIOSGA006062 BGIOSGA023901 BGIOSGA003938 BGIOSGA001511 BGIOSGA019162 BGIOSGA033425 BGIOSGA008947 BGIOSGA005772 BGIOSGA021327 BGIOSGA013626 BGIOSGA012128 BGIOSGA008495 BGIOSGA005622 BGIOSGA001112 BGIOSGA020174 BGIOSGA008951 BGIOSGA013971 BGIOSGA001269 BGIOSGA010975 BGIOSGA002826 BGIOSGA005178 BGIOSGA032407 BGIOSGA029056 BGIOSGA000391
BGIOSGA017785 BGIOSGA034736 BGIOSGA029138 BGIOSGA002755 BGIOSGA037020 BGIOSGA022494 BGIOSGA001161 BGIOSGA011893 BGIOSGA001338 BGIOSGA018267 BGIOSGA028979 BGIOSGA014869 BGIOSGA000384 BGIOSGA033997 BGIOSGA010699 BGIOSGA034672 BGIOSGA024356 BGIOSGA034969 BGIOSGA023327 BGIOSGA036774 BGIOSGA033853 BGIOSGA014027 BGIOSGA034928 BGIOSGA012311 BGIOSGA037335
BGIOSGA029023 BGIOSGA036619 BGIOSGA010454 BGIOSGA002924 BGIOSGA027403 BGIOSGA006981 BGIOSGA014059 BGIOSGA008350 BGIOSGA018860 BGIOSGA019768 BGIOSGA010897 BGIOSGA013582 BGIOSGA011938 BGIOSGA023275 BGIOSGA022295 BGIOSGA008824 BGIOSGA004748 BGIOSGA021745 BGIOSGA002094 BGIOSGA011649 BGIOSGA029500 BGIOSGA033673 BGIOSGA011261 BGIOSGA012341 BGIOSGA029652
BGIOSGA015029 BGIOSGA013360 BGIOSGA021293 BGIOSGA013695 BGIOSGA027614 BGIOSGA006875 BGIOSGA027131 BGIOSGA015505 BGIOSGA011094 BGIOSGA028385 BGIOSGA013782 BGIOSGA030544 BGIOSGA036426 BGIOSGA013025 BGIOSGA004678 BGIOSGA026892 BGIOSGA030671 BGIOSGA037732 BGIOSGA001333 BGIOSGA020573 BGIOSGA006386 BGIOSGA003836 BGIOSGA035867 BGIOSGA025284 BGIOSGA005569
BGIOSGA016255 BGIOSGA028888 BGIOSGA019234 BGIOSGA026933 BGIOSGA021130 BGIOSGA023034 BGIOSGA019615 BGIOSGA028478 BGIOSGA006651 BGIOSGA001737 BGIOSGA020081 BGIOSGA006767 BGIOSGA020497 BGIOSGA023619 BGIOSGA012533 BGIOSGA019385 BGIOSGA016876 BGIOSGA003956 BGIOSGA030905 BGIOSGA011646 BGIOSGA019327 BGIOSGA030073 BGIOSGA004212 BGIOSGA024244 BGIOSGA032113
BGIOSGA001791 BGIOSGA027678 BGIOSGA018905 BGIOSGA005343 BGIOSGA031236 BGIOSGA023051 BGIOSGA014532 BGIOSGA020057 BGIOSGA018044 BGIOSGA008544 BGIOSGA005189 BGIOSGA011551 BGIOSGA008627 BGIOSGA029103 BGIOSGA004145 BGIOSGA007680 BGIOSGA022811 BGIOSGA023358 BGIOSGA035153 BGIOSGA027730 BGIOSGA003236 BGIOSGA011919 BGIOSGA029426 BGIOSGA022489 BGIOSGA029405
BGIOSGA021545 BGIOSGA005087 BGIOSGA029109 BGIOSGA024790 BGIOSGA011807 BGIOSGA019062 BGIOSGA005995 BGIOSGA001653 BGIOSGA030458 BGIOSGA008802 BGIOSGA022119 BGIOSGA002142 BGIOSGA009099 BGIOSGA037137 BGIOSGA002914 BGIOSGA026468 BGIOSGA001561 BGIOSGA005765 BGIOSGA014211 BGIOSGA031343 BGIOSGA017590 BGIOSGA009526 BGIOSGA018991 BGIOSGA006911 BGIOSGA023089
BGIOSGA032392 BGIOSGA016483 BGIOSGA004415 BGIOSGA029991 BGIOSGA001025 BGIOSGA005383 BGIOSGA006171 BGIOSGA020819 BGIOSGA017418 BGIOSGA024073 BGIOSGA016643 BGIOSGA021659 BGIOSGA025850 BGIOSGA024940 BGIOSGA006225 BGIOSGA003767 BGIOSGA001204 BGIOSGA031276 BGIOSGA000596 BGIOSGA015190 BGIOSGA000724 BGIOSGA038750 BGIOSGA010733 BGIOSGA009602 BGIOSGA023042
BGIOSGA002788 BGIOSGA000307 BGIOSGA035805 BGIOSGA011811 BGIOSGA005760 BGIOSGA019031 BGIOSGA021105 BGIOSGA024392 BGIOSGA032240 BGIOSGA020327 BGIOSGA031570 BGIOSGA011228 BGIOSGA004382 BGIOSGA024597 BGIOSGA034250 BGIOSGA031821 BGIOSGA032681 BGIOSGA033278 BGIOSGA023972 BGIOSGA008931 BGIOSGA009725 BGIOSGA022746 BGIOSGA012548 BGIOSGA022474 BGIOSGA036939
BGIOSGA015742 BGIOSGA002053 BGIOSGA027813 BGIOSGA009204 BGIOSGA026131 BGIOSGA040493 BGIOSGA032888 BGIOSGA021182 BGIOSGA032706 BGIOSGA032735 BGIOSGA026010 BGIOSGA000554 BGIOSGA035812 BGIOSGA031516 BGIOSGA008969 BGIOSGA002668 BGIOSGA022549 BGIOSGA013881 BGIOSGA009258 BGIOSGA019584 BGIOSGA018376 BGIOSGA025123 BGIOSGA031512 BGIOSGA002537 BGIOSGA017450
BGIOSGA020705 BGIOSGA010579 BGIOSGA002299 BGIOSGA008864 BGIOSGA006640 BGIOSGA024697 BGIOSGA032564 BGIOSGA028025 BGIOSGA012824 BGIOSGA010305 BGIOSGA029466 BGIOSGA036832 BGIOSGA037003 BGIOSGA013998 BGIOSGA032655 BGIOSGA031671 BGIOSGA026455 BGIOSGA010464 BGIOSGA030540 BGIOSGA012752 BGIOSGA015948 BGIOSGA013105 BGIOSGA031179 BGIOSGA026097 BGIOSGA018427
BGIOSGA009890 BGIOSGA018067 BGIOSGA009356 BGIOSGA032905 BGIOSGA035361 BGIOSGA021181 BGIOSGA030228 BGIOSGA002679 BGIOSGA026985 BGIOSGA024845 BGIOSGA012077 BGIOSGA025059 BGIOSGA035196 BGIOSGA010138 BGIOSGA021629 BGIOSGA006134 BGIOSGA014128 BGIOSGA026733 BGIOSGA022495 BGIOSGA020791 BGIOSGA012574 BGIOSGA028598 BGIOSGA009240 BGIOSGA028406 BGIOSGA018906
BGIOSGA026719 BGIOSGA020451 BGIOSGA000608 BGIOSGA017668 BGIOSGA028313 BGIOSGA020610 BGIOSGA001786 BGIOSGA015853 BGIOSGA010081 BGIOSGA033232 BGIOSGA012560 BGIOSGA028677 BGIOSGA004680 BGIOSGA012531 BGIOSGA034745 BGIOSGA027631 BGIOSGA022969 BGIOSGA025461 BGIOSGA038189 BGIOSGA006041 BGIOSGA020849 BGIOSGA013424 BGIOSGA036726 BGIOSGA035809 BGIOSGA026653
BGIOSGA020753 BGIOSGA026532 BGIOSGA003183 BGIOSGA002318 BGIOSGA030281 BGIOSGA029236 BGIOSGA017208 BGIOSGA036750 BGIOSGA008088 BGIOSGA027837 BGIOSGA031762 BGIOSGA002617 BGIOSGA027711 BGIOSGA032400 BGIOSGA022753 BGIOSGA019017 BGIOSGA038191 BGIOSGA012916 BGIOSGA026192 BGIOSGA026249 BGIOSGA029203 BGIOSGA031990 BGIOSGA012190 BGIOSGA035179 BGIOSGA028027
BGIOSGA008813 BGIOSGA035330 BGIOSGA000349 BGIOSGA026823 BGIOSGA037865 BGIOSGA008302 BGIOSGA006899 BGIOSGA020601 BGIOSGA020058 BGIOSGA006252 BGIOSGA026430 BGIOSGA022795 BGIOSGA003680 BGIOSGA017248 BGIOSGA018947 BGIOSGA012654 BGIOSGA035950 BGIOSGA006281 BGIOSGA020204 BGIOSGA036640 BGIOSGA024805 BGIOSGA018191 BGIOSGA029345 BGIOSGA005475 BGIOSGA036241
BGIOSGA011916 BGIOSGA035275 BGIOSGA023718 BGIOSGA016855 BGIOSGA020966 BGIOSGA000509 BGIOSGA026708 BGIOSGA026921 BGIOSGA024955 BGIOSGA020632 BGIOSGA037206 BGIOSGA008223 BGIOSGA033541 BGIOSGA014694 BGIOSGA020780 BGIOSGA019419 BGIOSGA036793 BGIOSGA027638 BGIOSGA008722 BGIOSGA027367 BGIOSGA004028 BGIOSGA009109 BGIOSGA009807 BGIOSGA001491 BGIOSGA005041
BGIOSGA017971 BGIOSGA037691 BGIOSGA032127 BGIOSGA010704 BGIOSGA038126 BGIOSGA004728 BGIOSGA028532 BGIOSGA018233 BGIOSGA020640 BGIOSGA020681 BGIOSGA016240 BGIOSGA022221 BGIOSGA037757 BGIOSGA002346 BGIOSGA002712 BGIOSGA037566 BGIOSGA034597 BGIOSGA012747 BGIOSGA032927 BGIOSGA027939 BGIOSGA031706 BGIOSGA018051 BGIOSGA006303 BGIOSGA014875 BGIOSGA007366
BGIOSGA020726 BGIOSGA027629 BGIOSGA019936 BGIOSGA004920 BGIOSGA028050 BGIOSGA031996 BGIOSGA011095 BGIOSGA010272 BGIOSGA035052 BGIOSGA036656 BGIOSGA035863 BGIOSGA007423 BGIOSGA016827 BGIOSGA003290 BGIOSGA002582 BGIOSGA023677 BGIOSGA013870 BGIOSGA036696 BGIOSGA003097 BGIOSGA020263 BGIOSGA012021 BGIOSGA027327 BGIOSGA040643 BGIOSGA037097 BGIOSGA014372
BGIOSGA018649 BGIOSGA017489 BGIOSGA004590 BGIOSGA009891 BGIOSGA016909 BGIOSGA035126 BGIOSGA025283 BGIOSGA037512 BGIOSGA028423 BGIOSGA000339 BGIOSGA021552 BGIOSGA005793 BGIOSGA036248 BGIOSGA001812 BGIOSGA004220 BGIOSGA014077 BGIOSGA019535 BGIOSGA000889 BGIOSGA019729 BGIOSGA038097 BGIOSGA021619 BGIOSGA033902 BGIOSGA018794 BGIOSGA030928 BGIOSGA008943
BGIOSGA000232 BGIOSGA006594 BGIOSGA018762 BGIOSGA034331 BGIOSGA024014 BGIOSGA024062 BGIOSGA005506 BGIOSGA007976 BGIOSGA008867 BGIOSGA031927 BGIOSGA006987 BGIOSGA004652 BGIOSGA030594 BGIOSGA028661 BGIOSGA020823 BGIOSGA029003 BGIOSGA036020 BGIOSGA013889 BGIOSGA009342 BGIOSGA009392 BGIOSGA036008 BGIOSGA026793 BGIOSGA019704 BGIOSGA006039 BGIOSGA015907
BGIOSGA015760 BGIOSGA022218 BGIOSGA030812 BGIOSGA017180 BGIOSGA029873 BGIOSGA005115 BGIOSGA010244 BGIOSGA009387 BGIOSGA031253 BGIOSGA022871 BGIOSGA024057 BGIOSGA001197 BGIOSGA029320 BGIOSGA009329 BGIOSGA009845 BGIOSGA018990 BGIOSGA009842 BGIOSGA026993 BGIOSGA031969 BGIOSGA021801 BGIOSGA027483 BGIOSGA008003 BGIOSGA003795 BGIOSGA020030 BGIOSGA005673
BGIOSGA033133 BGIOSGA035351 BGIOSGA027767 BGIOSGA005105 BGIOSGA019779 BGIOSGA011383 BGIOSGA010142 BGIOSGA030546 BGIOSGA015921 BGIOSGA003109 BGIOSGA020818 BGIOSGA026973 BGIOSGA034418 BGIOSGA006855 BGIOSGA030430 BGIOSGA020774 BGIOSGA030833 BGIOSGA010578 BGIOSGA032896 BGIOSGA016679 BGIOSGA022918 BGIOSGA022369 BGIOSGA000434 BGIOSGA008442 BGIOSGA029865
BGIOSGA008598 BGIOSGA030436 BGIOSGA008521 BGIOSGA019221 BGIOSGA021581 BGIOSGA014805 BGIOSGA031011 BGIOSGA013026 BGIOSGA019858 BGIOSGA019299 BGIOSGA034384 BGIOSGA038435 BGIOSGA011327 BGIOSGA003313 BGIOSGA023815 BGIOSGA016460 BGIOSGA002753 BGIOSGA022270 BGIOSGA016804 BGIOSGA013999 BGIOSGA023987 BGIOSGA023499 BGIOSGA037012 BGIOSGA007170 BGIOSGA022338
BGIOSGA004306 BGIOSGA003843 BGIOSGA028784 BGIOSGA013507 BGIOSGA019773 BGIOSGA005716 BGIOSGA035882 BGIOSGA012987 BGIOSGA001109 BGIOSGA013784 BGIOSGA031833 BGIOSGA020513 BGIOSGA003947 BGIOSGA025367 BGIOSGA000691 BGIOSGA022387 BGIOSGA014713 BGIOSGA035250 BGIOSGA021503 BGIOSGA012864 BGIOSGA011023 BGIOSGA009800 BGIOSGA014064 BGIOSGA002286 BGIOSGA023316
BGIOSGA012620 BGIOSGA029919 BGIOSGA008893 BGIOSGA002214 BGIOSGA036312 BGIOSGA014539 BGIOSGA032295 BGIOSGA016272 BGIOSGA020960 BGIOSGA026982 BGIOSGA001750 BGIOSGA004786 BGIOSGA032045 BGIOSGA023752 BGIOSGA016767 BGIOSGA037683 BGIOSGA017872 BGIOSGA018268 BGIOSGA009617 BGIOSGA008412 BGIOSGA030471 BGIOSGA025108 BGIOSGA030019 BGIOSGA014062 BGIOSGA018915
BGIOSGA015235 BGIOSGA030082 BGIOSGA034328 BGIOSGA012402 BGIOSGA019636 BGIOSGA030755 BGIOSGA004950 BGIOSGA034924 BGIOSGA010541 BGIOSGA010819 BGIOSGA033791 BGIOSGA009768 BGIOSGA021957 BGIOSGA016803 BGIOSGA040745 BGIOSGA032000 BGIOSGA030660 BGIOSGA030744 BGIOSGA018876 BGIOSGA028847 BGIOSGA030336 BGIOSGA031327 BGIOSGA020913 BGIOSGA000754 BGIOSGA012688
BGIOSGA007244 BGIOSGA005755 BGIOSGA000430 BGIOSGA035877 BGIOSGA018552 BGIOSGA015454 BGIOSGA024961 BGIOSGA011623 BGIOSGA035962 BGIOSGA001047 BGIOSGA020053 BGIOSGA023571 BGIOSGA025882 BGIOSGA028856 BGIOSGA019838 BGIOSGA019086 BGIOSGA018543 BGIOSGA014446 BGIOSGA031187 BGIOSGA032504 BGIOSGA027849 BGIOSGA019188 BGIOSGA026599 BGIOSGA030028 BGIOSGA030776
BGIOSGA034778 BGIOSGA036840 BGIOSGA036775 BGIOSGA024899 BGIOSGA034322 BGIOSGA002756 BGIOSGA005384 BGIOSGA007278 BGIOSGA012779 BGIOSGA036572 BGIOSGA021267 BGIOSGA037611 BGIOSGA004584 BGIOSGA037465 BGIOSGA020261 BGIOSGA025045 BGIOSGA009120 BGIOSGA003891 BGIOSGA008854 BGIOSGA009627 BGIOSGA021965 BGIOSGA033773 BGIOSGA013980 BGIOSGA027468 BGIOSGA028987
BGIOSGA024113 BGIOSGA008587 BGIOSGA008511 BGIOSGA032618 BGIOSGA030699 BGIOSGA006072 BGIOSGA032503 BGIOSGA031356 BGIOSGA029255 BGIOSGA036545 BGIOSGA017641 BGIOSGA012397 BGIOSGA021830 BGIOSGA007881 BGIOSGA011838 BGIOSGA021207 BGIOSGA019809 BGIOSGA028826 BGIOSGA035871 BGIOSGA010508 BGIOSGA032403 BGIOSGA025232 BGIOSGA022428 BGIOSGA011625 BGIOSGA013752
BGIOSGA036213 BGIOSGA037952 BGIOSGA010295 BGIOSGA009051 BGIOSGA024237 BGIOSGA027681 BGIOSGA037022 BGIOSGA027012 BGIOSGA037630 BGIOSGA016361 BGIOSGA031281 BGIOSGA030429 BGIOSGA005308 BGIOSGA019604 BGIOSGA009476 BGIOSGA038220 BGIOSGA021223 BGIOSGA007441 BGIOSGA036121 BGIOSGA009055 BGIOSGA025782 BGIOSGA013333 BGIOSGA024989 BGIOSGA012997 BGIOSGA014717
BGIOSGA028743 BGIOSGA014134 BGIOSGA012206 BGIOSGA033928 BGIOSGA030355 BGIOSGA017047 BGIOSGA029041 BGIOSGA005021 BGIOSGA015897 BGIOSGA017624 BGIOSGA017117 BGIOSGA011812 BGIOSGA031093 BGIOSGA011596 BGIOSGA035053 BGIOSGA036641 BGIOSGA029663 BGIOSGA017649 BGIOSGA022053 BGIOSGA017122 BGIOSGA020191 BGIOSGA005230 BGIOSGA017862 BGIOSGA033751 BGIOSGA040632
BGIOSGA012012 BGIOSGA001153 BGIOSGA027046 BGIOSGA006927 BGIOSGA027940 BGIOSGA037607 BGIOSGA007967 BGIOSGA013743 BGIOSGA009880 BGIOSGA006980 BGIOSGA022148 BGIOSGA021133 BGIOSGA037385 BGIOSGA017630 BGIOSGA037113 BGIOSGA032304 BGIOSGA012612 BGIOSGA001752 BGIOSGA003433 BGIOSGA003774 BGIOSGA001287 BGIOSGA029630 BGIOSGA035860 BGIOSGA011941 BGIOSGA027745
BGIOSGA036836 BGIOSGA020448 BGIOSGA035657 BGIOSGA034192 BGIOSGA030760 BGIOSGA012881 BGIOSGA015047 BGIOSGA003788 BGIOSGA031182 BGIOSGA012979 BGIOSGA014103 BGIOSGA002466 BGIOSGA008983 BGIOSGA002447 BGIOSGA027007 BGIOSGA037748 BGIOSGA001317 BGIOSGA035648 BGIOSGA033556 BGIOSGA020486 BGIOSGA024813 BGIOSGA021704 BGIOSGA038320 BGIOSGA001215 BGIOSGA024728
BGIOSGA022966 BGIOSGA030257 BGIOSGA020997 BGIOSGA012139 BGIOSGA005086 BGIOSGA035559 BGIOSGA029302 BGIOSGA024956 BGIOSGA021639 BGIOSGA021046 BGIOSGA018802 BGIOSGA007742 BGIOSGA036214 BGIOSGA015152 BGIOSGA027306 BGIOSGA032117 BGIOSGA025749 BGIOSGA023616 BGIOSGA011579 BGIOSGA024909 BGIOSGA033106 BGIOSGA017069 BGIOSGA009426 BGIOSGA027198 BGIOSGA003211
BGIOSGA023231 BGIOSGA004379 BGIOSGA031007 BGIOSGA016243 BGIOSGA002645 BGIOSGA024476 BGIOSGA002782 BGIOSGA033888 BGIOSGA031346 BGIOSGA026227 BGIOSGA017105 BGIOSGA006838 BGIOSGA025355 BGIOSGA007386 BGIOSGA019139 BGIOSGA005302 BGIOSGA007065 BGIOSGA026817 BGIOSGA019587 BGIOSGA024687 BGIOSGA001439 BGIOSGA029619 BGIOSGA025745 BGIOSGA010476 BGIOSGA035169
BGIOSGA016370 BGIOSGA006030 BGIOSGA036423 BGIOSGA007758 BGIOSGA039048 BGIOSGA019975 BGIOSGA003622 BGIOSGA009312 BGIOSGA009593 BGIOSGA034240 BGIOSGA028967 BGIOSGA035823 BGIOSGA010879 BGIOSGA032691 BGIOSGA002105 BGIOSGA000844 BGIOSGA033071 BGIOSGA021617 BGIOSGA038659 BGIOSGA029885 BGIOSGA022230 BGIOSGA036839 BGIOSGA013086 BGIOSGA004373 BGIOSGA020163
BGIOSGA006683 BGIOSGA004760 BGIOSGA007721 BGIOSGA033015 BGIOSGA033729 BGIOSGA022962 BGIOSGA027924 BGIOSGA003112 BGIOSGA005078 BGIOSGA002577 BGIOSGA029589 BGIOSGA008547 BGIOSGA030183 BGIOSGA023676 BGIOSGA026938 BGIOSGA003762 BGIOSGA023450 BGIOSGA024506 BGIOSGA010352 BGIOSGA013957 BGIOSGA002877 BGIOSGA019228 BGIOSGA019335 BGIOSGA028644 BGIOSGA009992
BGIOSGA032607 BGIOSGA003012 BGIOSGA020400 BGIOSGA012862 BGIOSGA031398 BGIOSGA026089 BGIOSGA023669 BGIOSGA018716 BGIOSGA026465 BGIOSGA022694 BGIOSGA002409 BGIOSGA031486 BGIOSGA012940 BGIOSGA003077 BGIOSGA028738 BGIOSGA027974 BGIOSGA021364 BGIOSGA015876 BGIOSGA025826 BGIOSGA024766 BGIOSGA012124 BGIOSGA036355 BGIOSGA037813 BGIOSGA034255 BGIOSGA003154
BGIOSGA009184 BGIOSGA014525 BGIOSGA027674 BGIOSGA032980 BGIOSGA019969 BGIOSGA033244 BGIOSGA035929 BGIOSGA013765 BGIOSGA012660 BGIOSGA030966 BGIOSGA014765 BGIOSGA009850 BGIOSGA012371 BGIOSGA000815 BGIOSGA006380 BGIOSGA018385 BGIOSGA023407 BGIOSGA033128 BGIOSGA005149 BGIOSGA005516 BGIOSGA022893 BGIOSGA025106 BGIOSGA032062 BGIOSGA016472 BGIOSGA026618
BGIOSGA003911 BGIOSGA014106 BGIOSGA016461 BGIOSGA003886 BGIOSGA013370 BGIOSGA010760 BGIOSGA020326 BGIOSGA020045 BGIOSGA010591 BGIOSGA016340 BGIOSGA011127 BGIOSGA001572 BGIOSGA032557 BGIOSGA015892 BGIOSGA013820 BGIOSGA033052 BGIOSGA017299 BGIOSGA007603 BGIOSGA005792 BGIOSGA018053 BGIOSGA033164 BGIOSGA011066 BGIOSGA004541 BGIOSGA003453 BGIOSGA012515
BGIOSGA005759 BGIOSGA030307 BGIOSGA013731 BGIOSGA015761 BGIOSGA004324 BGIOSGA012832 BGIOSGA019123 BGIOSGA000010 BGIOSGA018796 BGIOSGA026313 BGIOSGA033774 BGIOSGA036474 BGIOSGA022623 BGIOSGA013615 BGIOSGA035845 BGIOSGA037594 BGIOSGA027248 BGIOSGA029632 BGIOSGA027700 BGIOSGA026603 BGIOSGA000491 BGIOSGA022216 BGIOSGA025757 BGIOSGA030794 BGIOSGA003966
BGIOSGA028173 BGIOSGA002359 BGIOSGA016205 BGIOSGA006862 BGIOSGA027343 BGIOSGA009809 BGIOSGA013179 BGIOSGA019831 BGIOSGA036693 BGIOSGA005061 BGIOSGA020814 BGIOSGA013510 BGIOSGA027426 BGIOSGA015757 BGIOSGA008776 BGIOSGA040529 BGIOSGA006630 BGIOSGA012419 BGIOSGA026700 BGIOSGA011644 BGIOSGA024061 BGIOSGA036818 BGIOSGA018319 BGIOSGA013335 BGIOSGA012482
BGIOSGA031064 BGIOSGA032249 BGIOSGA026677 BGIOSGA004080 BGIOSGA035612 BGIOSGA004139 BGIOSGA033118 BGIOSGA009156 BGIOSGA025199 BGIOSGA019744 BGIOSGA018725 BGIOSGA001566 BGIOSGA024978 BGIOSGA021662 BGIOSGA023668 BGIOSGA001256 BGIOSGA035197 BGIOSGA006779 BGIOSGA009251 BGIOSGA028898 BGIOSGA035608 BGIOSGA008740 BGIOSGA037976 BGIOSGA005517 BGIOSGA010102
BGIOSGA002009 BGIOSGA011157 BGIOSGA014089 BGIOSGA030706 BGIOSGA034162 BGIOSGA018337 BGIOSGA023459 BGIOSGA005403 BGIOSGA008706 BGIOSGA028745 BGIOSGA002519 BGIOSGA013451 BGIOSGA006207 BGIOSGA018576 BGIOSGA030736 BGIOSGA017109 BGIOSGA012855 BGIOSGA020161 BGIOSGA019040 BGIOSGA030177 BGIOSGA011032 BGIOSGA028980 BGIOSGA018221 BGIOSGA003057 BGIOSGA009632
BGIOSGA028535 BGIOSGA034165 BGIOSGA006605 BGIOSGA029956 BGIOSGA031704 BGIOSGA029841 BGIOSGA025466 BGIOSGA002231 BGIOSGA007948 BGIOSGA037539 BGIOSGA004524 BGIOSGA023318 BGIOSGA036658 BGIOSGA027013 BGIOSGA018408 BGIOSGA024039 BGIOSGA011715 BGIOSGA002700 BGIOSGA027050 BGIOSGA028761 BGIOSGA039871 BGIOSGA011772 BGIOSGA028008 BGIOSGA002264 BGIOSGA037368
BGIOSGA007251 BGIOSGA003350 BGIOSGA035285 BGIOSGA025901 BGIOSGA035654 BGIOSGA004089 BGIOSGA011192 BGIOSGA001821 BGIOSGA024047 BGIOSGA002364 BGIOSGA027913 BGIOSGA002623 BGIOSGA034889 BGIOSGA023174 BGIOSGA027503 BGIOSGA033403 BGIOSGA008935 BGIOSGA029437 BGIOSGA019424 BGIOSGA008448 BGIOSGA028004 BGIOSGA014088 BGIOSGA016727 BGIOSGA022127 BGIOSGA008227
BGIOSGA025158 BGIOSGA033331 BGIOSGA024492 BGIOSGA008496 BGIOSGA001222 BGIOSGA032768 BGIOSGA030911 BGIOSGA016036 BGIOSGA019216 BGIOSGA010144 BGIOSGA029436 BGIOSGA006472 BGIOSGA003678 BGIOSGA034614 BGIOSGA023471 BGIOSGA016454 BGIOSGA031008 BGIOSGA035451 BGIOSGA017581 BGIOSGA023477 BGIOSGA028114 BGIOSGA026436 BGIOSGA014376 BGIOSGA018646 BGIOSGA029310
BGIOSGA037578 BGIOSGA016917 BGIOSGA000979 BGIOSGA021929 BGIOSGA005638 BGIOSGA036031 BGIOSGA018746 BGIOSGA031733 BGIOSGA034359 BGIOSGA023313 BGIOSGA018401 BGIOSGA015979 BGIOSGA031084 BGIOSGA018692 BGIOSGA001487 BGIOSGA027438 BGIOSGA013720 BGIOSGA034605 BGIOSGA030996 BGIOSGA037254 BGIOSGA017223 BGIOSGA016547 BGIOSGA002235 BGIOSGA026484 BGIOSGA030384
BGIOSGA026260 BGIOSGA038001 BGIOSGA032302 BGIOSGA018583 BGIOSGA018244 BGIOSGA007573 BGIOSGA027794 BGIOSGA016182 BGIOSGA011114 BGIOSGA028373 BGIOSGA008643 BGIOSGA008379 BGIOSGA021013 BGIOSGA033824 BGIOSGA001518 BGIOSGA023693 BGIOSGA027049 BGIOSGA005025 BGIOSGA001188 BGIOSGA009573 BGIOSGA017994 BGIOSGA003633 BGIOSGA022131 BGIOSGA028713 BGIOSGA018495
BGIOSGA004142 BGIOSGA034208 BGIOSGA028813 BGIOSGA010673 BGIOSGA036205 BGIOSGA031291 BGIOSGA027408 BGIOSGA000047 BGIOSGA033375 BGIOSGA026243 BGIOSGA039553 BGIOSGA010727 BGIOSGA010800 BGIOSGA014570 BGIOSGA008508 BGIOSGA023783 BGIOSGA016420 BGIOSGA019049 BGIOSGA002774 BGIOSGA013134 BGIOSGA014948 BGIOSGA010213 BGIOSGA020815 BGIOSGA033998 BGIOSGA016849
BGIOSGA005520 BGIOSGA034152 BGIOSGA033644 BGIOSGA018323 BGIOSGA025258 BGIOSGA006595 BGIOSGA014038 BGIOSGA035055 BGIOSGA007906 BGIOSGA012968 BGIOSGA029051 BGIOSGA002893 BGIOSGA036985 BGIOSGA007035 BGIOSGA000476 BGIOSGA036732 BGIOSGA009052 BGIOSGA012989 BGIOSGA024669 BGIOSGA037288 BGIOSGA012982 BGIOSGA029622 BGIOSGA012328 BGIOSGA008816 BGIOSGA025610
BGIOSGA035782 BGIOSGA014886 BGIOSGA006805 BGIOSGA032231 BGIOSGA001660 BGIOSGA022455 BGIOSGA012607 BGIOSGA002458 BGIOSGA003218 BGIOSGA011861 BGIOSGA016471 BGIOSGA008595 BGIOSGA037739 BGIOSGA025442 BGIOSGA014903 BGIOSGA014339 BGIOSGA036047 BGIOSGA012597 BGIOSGA027558 BGIOSGA013726 BGIOSGA030640 BGIOSGA022205 BGIOSGA013249 BGIOSGA021527 BGIOSGA017466
BGIOSGA015354 BGIOSGA021016 BGIOSGA032329 BGIOSGA000359 BGIOSGA036087 BGIOSGA037140 BGIOSGA032170 BGIOSGA002846 BGIOSGA021427 BGIOSGA018557 BGIOSGA017486 BGIOSGA000609 BGIOSGA002134 BGIOSGA028304 BGIOSGA012487 BGIOSGA023984 BGIOSGA015015 BGIOSGA031308 BGIOSGA004452 BGIOSGA032532 BGIOSGA000461 BGIOSGA023312 BGIOSGA016376 BGIOSGA009715 BGIOSGA006936
BGIOSGA030978 BGIOSGA037387 BGIOSGA003122 BGIOSGA020348 BGIOSGA026330 BGIOSGA013693 BGIOSGA031258 BGIOSGA012355 BGIOSGA016491 BGIOSGA035903 BGIOSGA001729 BGIOSGA019078 BGIOSGA023365 BGIOSGA024689 BGIOSGA009623 BGIOSGA030176 BGIOSGA021382 BGIOSGA033668 BGIOSGA003603 BGIOSGA008449 BGIOSGA028303 BGIOSGA003981 BGIOSGA024997 BGIOSGA037077 BGIOSGA003385
BGIOSGA001749 BGIOSGA009244 BGIOSGA020089 BGIOSGA003645 BGIOSGA025690 BGIOSGA038106 BGIOSGA001185 BGIOSGA022797 BGIOSGA002708 BGIOSGA019997 BGIOSGA009748 BGIOSGA000270 BGIOSGA022214 BGIOSGA036013 BGIOSGA023491 BGIOSGA034615 BGIOSGA028751 BGIOSGA036980 BGIOSGA034445 BGIOSGA000336 BGIOSGA031234 BGIOSGA019334 BGIOSGA007377 BGIOSGA027144 BGIOSGA026037
BGIOSGA001186 BGIOSGA002879 BGIOSGA011707 BGIOSGA009539 BGIOSGA001866 BGIOSGA021559 BGIOSGA020949 BGIOSGA032376 BGIOSGA032837 BGIOSGA007078 BGIOSGA003188 BGIOSGA006894 BGIOSGA034608 BGIOSGA015623 BGIOSGA010571 BGIOSGA037996 BGIOSGA037627 BGIOSGA022481 BGIOSGA011205 BGIOSGA037955 BGIOSGA013368 BGIOSGA000751 BGIOSGA036146 BGIOSGA003298 BGIOSGA006892
BGIOSGA022693 BGIOSGA002177 BGIOSGA037778 BGIOSGA033864 BGIOSGA017175 BGIOSGA028047 BGIOSGA037906 BGIOSGA020455 BGIOSGA008981 BGIOSGA032977 BGIOSGA036546 BGIOSGA010112 BGIOSGA014782 BGIOSGA033497 BGIOSGA030182 BGIOSGA026291 BGIOSGA024871 BGIOSGA011388 BGIOSGA016670 BGIOSGA021144 BGIOSGA035959 BGIOSGA004445 BGIOSGA023994 BGIOSGA027396 BGIOSGA034115
BGIOSGA027627 BGIOSGA001595 BGIOSGA027612 BGIOSGA026199 BGIOSGA019694 BGIOSGA000911 BGIOSGA028838 BGIOSGA025039 BGIOSGA035288 BGIOSGA001903 BGIOSGA023899 BGIOSGA030161 BGIOSGA036294 BGIOSGA007830 BGIOSGA021180 BGIOSGA035121 BGIOSGA001672 BGIOSGA037524 BGIOSGA025342 BGIOSGA033098 BGIOSGA019579 BGIOSGA007103 BGIOSGA013937 BGIOSGA025376 BGIOSGA012957
BGIOSGA016388 BGIOSGA011562 BGIOSGA028296 BGIOSGA020904 BGIOSGA025136 BGIOSGA013181 BGIOSGA011122 BGIOSGA024355 BGIOSGA022356 BGIOSGA019000 BGIOSGA036950 BGIOSGA009522 BGIOSGA035352 BGIOSGA036061 BGIOSGA036135 BGIOSGA003335 BGIOSGA038718 BGIOSGA006066 BGIOSGA032319 BGIOSGA011827 BGIOSGA027881 BGIOSGA010969 BGIOSGA033557 BGIOSGA011705 BGIOSGA014271
BGIOSGA033298 BGIOSGA024714 BGIOSGA011409 BGIOSGA034183 BGIOSGA010991 BGIOSGA009122 BGIOSGA017547 BGIOSGA025626 BGIOSGA006304 BGIOSGA000786 BGIOSGA014094 BGIOSGA025754 BGIOSGA020487 BGIOSGA002148 BGIOSGA037372 BGIOSGA035001 BGIOSGA019888 BGIOSGA032634 BGIOSGA023819 BGIOSGA023071 BGIOSGA023328 BGIOSGA018387 BGIOSGA007635 BGIOSGA006206 BGIOSGA014959
BGIOSGA018297 BGIOSGA032773 BGIOSGA022283 BGIOSGA031128 BGIOSGA028504 BGIOSGA026855 BGIOSGA023867 BGIOSGA020336 BGIOSGA011057 BGIOSGA017633 BGIOSGA012096 BGIOSGA037004 BGIOSGA017268 BGIOSGA015592 BGIOSGA024002 BGIOSGA014576 BGIOSGA009333 BGIOSGA032997 BGIOSGA032755 BGIOSGA034473 BGIOSGA020283 BGIOSGA008043 BGIOSGA022015 BGIOSGA040586 BGIOSGA000262
BGIOSGA026232 BGIOSGA011662 BGIOSGA030335 BGIOSGA028088 BGIOSGA004206 BGIOSGA031818 BGIOSGA018251 BGIOSGA029286 BGIOSGA003110 BGIOSGA030630 BGIOSGA000332 BGIOSGA019570 BGIOSGA021648 BGIOSGA019230 BGIOSGA010279 BGIOSGA009615 BGIOSGA022784 BGIOSGA021178 BGIOSGA036518 BGIOSGA034873 BGIOSGA027848 BGIOSGA018962 BGIOSGA030517 BGIOSGA030042 BGIOSGA023270
BGIOSGA025891 BGIOSGA035738 BGIOSGA025184 BGIOSGA029597 BGIOSGA037498 BGIOSGA032838 BGIOSGA030677 BGIOSGA006673 BGIOSGA021049 BGIOSGA012951 BGIOSGA022213 BGIOSGA036731 BGIOSGA033246 BGIOSGA035404 BGIOSGA029183 BGIOSGA026942 BGIOSGA004660 BGIOSGA030397 BGIOSGA001642 BGIOSGA024403 BGIOSGA018223 BGIOSGA035097 BGIOSGA013476 BGIOSGA002419 BGIOSGA033214
BGIOSGA027615 BGIOSGA009677 BGIOSGA021197 BGIOSGA002451 BGIOSGA013973 BGIOSGA022915 BGIOSGA006381 BGIOSGA026463 BGIOSGA016778 BGIOSGA003205 BGIOSGA003185 BGIOSGA005360 BGIOSGA037932 BGIOSGA026315 BGIOSGA019933 BGIOSGA020464 BGIOSGA034718 BGIOSGA008162 BGIOSGA006350 BGIOSGA033867 BGIOSGA029130 BGIOSGA029186 BGIOSGA000472 BGIOSGA005123 BGIOSGA035646
BGIOSGA029710 BGIOSGA037521 BGIOSGA030642 BGIOSGA031755 BGIOSGA031544 BGIOSGA025032 BGIOSGA000898 BGIOSGA006912 BGIOSGA035326 BGIOSGA011809 BGIOSGA025320 BGIOSGA017492 BGIOSGA025381 BGIOSGA006020 BGIOSGA012430 BGIOSGA027591 BGIOSGA000368 BGIOSGA012785 BGIOSGA007644 BGIOSGA026281 BGIOSGA034319 BGIOSGA011220 BGIOSGA032469 BGIOSGA026382 BGIOSGA031126
BGIOSGA019064 BGIOSGA037577 BGIOSGA015602 BGIOSGA007412 BGIOSGA029591 BGIOSGA013054 BGIOSGA029173 BGIOSGA015796 BGIOSGA014703 BGIOSGA002111 BGIOSGA011492 BGIOSGA001495 BGIOSGA035008 BGIOSGA013854 BGIOSGA016112 BGIOSGA009103 BGIOSGA008055 BGIOSGA037535 BGIOSGA001521 BGIOSGA015044 BGIOSGA002183 BGIOSGA006656 BGIOSGA024149 BGIOSGA000427 BGIOSGA024861
BGIOSGA021464 BGIOSGA012272 BGIOSGA024133 BGIOSGA026090 BGIOSGA037525 BGIOSGA020910 BGIOSGA006273 BGIOSGA026358 BGIOSGA015881 BGIOSGA029392 BGIOSGA021117 BGIOSGA004774 BGIOSGA020501 BGIOSGA031042 BGIOSGA021492 BGIOSGA004742 BGIOSGA036349 BGIOSGA013461 BGIOSGA004175 BGIOSGA031556 BGIOSGA033918 BGIOSGA001389 BGIOSGA037824 BGIOSGA018728 BGIOSGA008422
BGIOSGA000363 BGIOSGA015277 BGIOSGA020002 BGIOSGA031108 BGIOSGA030559 BGIOSGA003404 BGIOSGA027855 BGIOSGA001280 BGIOSGA032064 BGIOSGA012735 BGIOSGA038030 BGIOSGA013815 BGIOSGA020172 BGIOSGA007987 BGIOSGA001397 BGIOSGA021315 BGIOSGA032377 BGIOSGA005304 BGIOSGA038004 BGIOSGA010741 BGIOSGA016538 BGIOSGA007730 BGIOSGA031411 BGIOSGA031231 BGIOSGA020659
BGIOSGA030214 BGIOSGA021186 BGIOSGA017796 BGIOSGA000488 BGIOSGA004953 BGIOSGA029038 BGIOSGA036704 BGIOSGA030063 BGIOSGA018940 BGIOSGA026164 BGIOSGA039672 BGIOSGA018637 BGIOSGA032616 BGIOSGA009218 BGIOSGA007547 BGIOSGA009344 BGIOSGA011015 BGIOSGA023823 BGIOSGA011134 BGIOSGA020063 BGIOSGA008929 BGIOSGA011324 BGIOSGA034841 BGIOSGA029946 BGIOSGA016364
BGIOSGA033906 BGIOSGA017565 BGIOSGA027435 BGIOSGA038611 BGIOSGA012585 BGIOSGA026385 BGIOSGA013589 BGIOSGA030293 BGIOSGA026205 BGIOSGA001892 BGIOSGA026158 BGIOSGA023812 BGIOSGA032494 BGIOSGA000338 BGIOSGA019874 BGIOSGA034683 BGIOSGA020427 BGIOSGA030059 BGIOSGA010125 BGIOSGA004201 BGIOSGA015651 BGIOSGA030438 BGIOSGA001590 BGIOSGA016116 BGIOSGA023437
BGIOSGA033072 BGIOSGA000002 BGIOSGA006931 BGIOSGA029406 BGIOSGA024269 BGIOSGA016294 BGIOSGA024253 BGIOSGA029227 BGIOSGA020930 BGIOSGA002524 BGIOSGA008056 BGIOSGA023652 BGIOSGA003760 BGIOSGA035762 BGIOSGA006499 BGIOSGA024762 BGIOSGA037337 BGIOSGA027151 BGIOSGA024620 BGIOSGA030965 BGIOSGA002720 BGIOSGA000024 BGIOSGA025950 BGIOSGA018382 BGIOSGA018958
BGIOSGA028732 BGIOSGA011368 BGIOSGA012842 BGIOSGA015558 BGIOSGA014097 BGIOSGA033079 BGIOSGA003405 BGIOSGA033097 BGIOSGA016459 BGIOSGA033217 BGIOSGA024245 BGIOSGA035923 BGIOSGA031458 BGIOSGA011954 BGIOSGA018422 BGIOSGA005677 BGIOSGA036847 BGIOSGA033359 BGIOSGA005839 BGIOSGA018322 BGIOSGA023244 BGIOSGA000475 BGIOSGA017470 BGIOSGA016445 BGIOSGA028234
BGIOSGA015412 BGIOSGA031484 BGIOSGA031569 BGIOSGA036747 BGIOSGA015581 BGIOSGA030304 BGIOSGA025146 BGIOSGA007818 BGIOSGA005330 BGIOSGA037256 BGIOSGA014815 BGIOSGA034648 BGIOSGA001644 BGIOSGA021408 BGIOSGA005552 BGIOSGA014580 BGIOSGA033759 BGIOSGA030121 BGIOSGA011679 BGIOSGA004315 BGIOSGA005080 BGIOSGA036119 BGIOSGA017842 BGIOSGA033810 BGIOSGA007796
BGIOSGA005618 BGIOSGA026347 BGIOSGA001907 BGIOSGA012381 BGIOSGA015205 BGIOSGA001954 BGIOSGA032223 BGIOSGA036591 BGIOSGA035891 BGIOSGA015280 BGIOSGA002092 BGIOSGA025560 BGIOSGA019016 BGIOSGA022551 BGIOSGA023728 BGIOSGA008075 BGIOSGA018159 BGIOSGA014585 BGIOSGA031869 BGIOSGA006331 BGIOSGA022936 BGIOSGA021029 BGIOSGA000321 BGIOSGA027530 BGIOSGA018673
BGIOSGA030246 BGIOSGA020262 BGIOSGA012643 BGIOSGA021997 BGIOSGA020377 BGIOSGA029028 BGIOSGA027029 BGIOSGA003741 BGIOSGA025961 BGIOSGA013023 BGIOSGA004425 BGIOSGA021669 BGIOSGA001584 BGIOSGA030077 BGIOSGA035799 BGIOSGA026939 BGIOSGA036394 BGIOSGA017377 BGIOSGA035829 BGIOSGA011282 BGIOSGA017867 BGIOSGA007892 BGIOSGA013791 BGIOSGA000165 BGIOSGA012060
BGIOSGA033970 BGIOSGA037452 BGIOSGA025388 BGIOSGA019710 BGIOSGA008208 BGIOSGA008658 BGIOSGA002256 BGIOSGA006814 BGIOSGA028877 BGIOSGA036965 BGIOSGA012749 BGIOSGA030668 BGIOSGA021425 BGIOSGA019244 BGIOSGA010020 BGIOSGA019046 BGIOSGA025321 BGIOSGA027895 BGIOSGA010377 BGIOSGA009717 BGIOSGA035360 BGIOSGA016807 BGIOSGA012464 BGIOSGA035002 BGIOSGA025499
BGIOSGA001449 BGIOSGA001801 BGIOSGA019163 BGIOSGA003042 BGIOSGA007641 BGIOSGA004693 BGIOSGA004432 BGIOSGA017690 BGIOSGA002422 BGIOSGA007330 BGIOSGA008883 BGIOSGA004737 BGIOSGA029693 BGIOSGA019114 BGIOSGA008188 BGIOSGA030360 BGIOSGA037515 BGIOSGA026697 BGIOSGA013450 BGIOSGA019431 BGIOSGA005351 BGIOSGA014894 BGIOSGA009419 BGIOSGA035517 BGIOSGA029141
BGIOSGA023786 BGIOSGA033008 BGIOSGA018508 BGIOSGA019979 BGIOSGA013627 BGIOSGA017360 BGIOSGA021985 BGIOSGA028018 BGIOSGA024377 BGIOSGA004308 BGIOSGA034338 BGIOSGA013411 BGIOSGA018215 BGIOSGA000271 BGIOSGA001143 BGIOSGA011089 BGIOSGA036974 BGIOSGA007134 BGIOSGA020352 BGIOSGA001939 BGIOSGA028863 BGIOSGA019697 BGIOSGA030756 BGIOSGA006395 BGIOSGA015715
BGIOSGA030450 BGIOSGA019053 BGIOSGA012853 BGIOSGA015051 BGIOSGA011642 BGIOSGA015868 BGIOSGA013964 BGIOSGA036021 BGIOSGA015521 BGIOSGA011119 BGIOSGA033901 BGIOSGA025386 BGIOSGA021548 BGIOSGA013231 BGIOSGA022873 BGIOSGA037063 BGIOSGA018636 BGIOSGA030647 BGIOSGA033087 BGIOSGA023572 BGIOSGA008375 BGIOSGA028347 BGIOSGA033513 BGIOSGA009163 BGIOSGA003166
